Histidine metabolism in Chromohalobacter salexigens DSM 3043
Subsystem of EMBL GEMs Chromohalobacter salexigens DSM 3043, a genome-scale metabolic model of Chromohalobacter salexigens DSM 3043. It holds 13 reactions and 13 genes.
The model file names no subsystems; reactions are grouped by the subsystem or pathway that their identifiers have in BiGG, VMH, KEGG or MetaCyc, so a group may be only a fragment of its pathway.

reaction | equation | compartment | EC | gene rule | PMID
Allantoate amidinohydrolase  reversible | Allantoate + H2O ⇌ (-)-Ureidoglycolate + Urea | cytosol | 3.5.3.4 | - | -
Phosphoribosylpyrophosphate synthetase | ATP + Alpha-D-Ribose 5-phosphate ⇌ AMP + H+ + 5-Phospho-alpha-D-ribose 1-diphosphate | cytosol | 2.7.6.1 | WP_035410053.1 | -
ATP phosphoribosyltransferase | ATP + 5-Phospho-alpha-D-ribose 1-diphosphate → Diphosphate + 1-(5-Phosphoribosyl)-ATP | cytosol | 2.4.2.17 | hisG [WP_011507510_1] | -
Phosphoribosyl-ATP pyrophosphatase | H2O + 1-(5-Phosphoribosyl)-ATP → H+ + Diphosphate + 1-(5-Phosphoribosyl)-AMP | cytosol | 3.6.1.31 | CSAL_RS03065 [WP_011505902_1] or hisI [WP_011507181_1] | -
Phosphoribosyl-AMP cyclohydrolase | H2O + 1-(5-Phosphoribosyl)-AMP → 1-(5-Phosphoribosyl)-5-[(5-phosphoribosylamino)methylideneamino]imidazole-4-carboxamide | cytosol | 3.5.4.19 | hisI [WP_011507181_1] | -
1-(5-phosphoribosyl)-5-[(5-phosphoribosylamino)methylideneamino)imidazole-4-carboxamide isomerase | 1-(5-Phosphoribosyl)-5-[(5-phosphoribosylamino)methylideneamino]imidazole-4-carboxamide ⇌ 5-[(5-phospho-1-deoxyribulos-1-ylamino)methylideneamino]-1-(5-phosphoribosyl)imidazole-4-carboxamide | cytosol | 5.3.1.16 | hisA [WP_011505825_1] | -
Imidazole-glycerol-3-phosphate synthase | L-Glutamine + 5-[(5-phospho-1-deoxyribulos-1-ylamino)methylideneamino]-1-(5-phosphoribosyl)imidazole-4-carboxamide → 5-Amino-1-(5-Phospho-D-ribosyl)imidazole-4-carboxamide + D-erythro-1-(Imidazol-4-yl)glycerol 3-phosphate + L-Glutamate + H+ | cytosol | 4.1.3.- | hisF [WP_011505824_1] and hisH [WP_011505826_1] | -
Imidazoleglycerol-phosphate dehydratase | D-erythro-1-(Imidazol-4-yl)glycerol 3-phosphate → H2O + 3-(Imidazol-4-yl)-2-oxopropyl phosphate | cytosol | 4.2.1.19 | hisB [WP_011505827_1] | -
Histidinol-phosphate transaminase | L-Glutamate + 3-(Imidazol-4-yl)-2-oxopropyl phosphate → 2-Oxoglutarate + L-Histidinol phosphate | cytosol | 2.6.1.9 | hisC [WP_011505815_1] or CSAL_RS16000 [WP_011508447_1] | -
Histidinol-phosphatase | H2O + L-Histidinol phosphate → L-Histidinol + Phosphate | cytosol | 3.1.3.15 | gmhB [WP_011505316_1] or CSAL_RS09240 [WP_043558283_1] | -
Histidinol dehydrogenase | H2O + L-Histidinol + 2 Nicotinamide adenine dinucleotide → 3 H+ + L-Histidine + 2 Nicotinamide adenine dinucleotide - reduced | cytosol | 1.1.1.23 | hisD [WP_011507509_1] | -
Histidase r | L-Histidine → Ammonium + Urocanate | cytosol | 4.3.1.3 | - | -
Urocanase | H2O + Urocanate → 4-Imidazolone-5-propanoate | cytosol | 4.2.1.49 | - | -